DUMP biosynthesis in Seonamhaeicola aphaedonensis

Class: Pyrimidine metabolism. Proteins placed by automatic annotation (unreviewed entries).

Sub-pathway: dUMP from dCTP (dUTP route)
Step 2 of 2: dUTP diphosphatase (EC 3.6.1.23). Genes: dut (DFQ02_103234, A0A3D9HHF0)
  dUTP + H2O = dUMP + diphosphate + H(+) [RHEA:10248]
